MapMan bin: Photosynthesis > photophosphorylation > photosystem I > LHC-I complex > component LHCa3
Species: Cucumis sativus
Database: MapMan bin assignment (MapMan store resource 536)
Identifier: 1.1.4.1.3
Parent bin: Photosynthesis > photophosphorylation > photosystem I > LHC-I complex

Genes assigned to this bin (1):
- csav3_1g043710
